MapMan bin: RNA processing > RNA splicing > U2-type-intron-specific major spliceosome > U1 small nuclear ribonucleoprotein particle (snRNP) > PRP40C pre-mRNA-processing protein
Species: Arabidopsis thaliana
Database: MapMan bin assignment (Mercator4 X4, Ensembl Plants 39)
Identifier: 16.4.1.1.5
Parent bin: RNA processing > RNA splicing > U2-type-intron-specific major spliceosome > U1 small nuclear ribonucleoprotein particle (snRNP)

Genes assigned to this bin (1):
- PRP40C (pre-mRNA-processing protein 40C)
